D-Amino acid metabolism - Pseudomonas viciae
KEGG pathway pvk00470
Organism: Pseudomonas viciae (Prokaryotes > Bacteria > other Gammaproteobacteria > Pseudomonas)
Genes are placed on KEGG's reference pathway by orthology. The organism may not use every step.
Class: Metabolism > Metabolism of other amino acids

[Hydroxyproline degradation, trans-4-hydroxy-L-proline => 2-oxoglutarate (module M00948, complete in this genome)]
(1) Hydroxyproline <=> cis-4-Hydroxy-D-proline (R03296, EC 5.1.1.8). Catalysed by 4-hydroxyproline epimerase: EPZ47_14010.
(2) cis-4-Hydroxy-D-proline => 1-Pyrroline-4-hydroxy-2-carboxylate. cis-4-Hydroxy-D-proline + Acceptor <=> 1-Pyrroline-4-hydroxy-2-carboxylate + Reduced acceptor (R11428, EC 1.5.99.-). Catalysed by D-hydroxyproline dehydrogenase subunit beta: EPZ47_14005; D-hydroxyproline dehydrogenase subunit alpha: EPZ47_13995; D-hydroxyproline dehydrogenase subunit gamma: EPZ47_14000.
(3) 1-Pyrroline-4-hydroxy-2-carboxylate => 2,5-Dioxopentanoate. 1-Pyrroline-4-hydroxy-2-carboxylate + H2O <=> 2,5-Dioxopentanoate + Ammonia (R02280, EC 3.5.4.22). Catalysed by 1-pyrroline-4-hydroxy-2-carboxylate deaminase: EPZ47_13955, EPZ47_23820.
(4) 2,5-Dioxopentanoate => 2-Oxoglutarate. 2,5-Dioxopentanoate + NADP+ + H2O <=> 2-Oxoglutarate + NADPH + H+ (R00264, EC 1.2.1.26). Catalysed by 2,5-dioxopentanoate dehydrogenase: EPZ47_12710.

[D-Arginine racemization, D-arginine => L-arginine (module M00947, complete in this genome)]
(1) D-Arginine => 5-Guanidino-2-oxopentanoate. D-Arginine + Acceptor + H2O <=> 5-Guanidino-2-oxopentanoate + Ammonia + Reduced acceptor (R11018, EC 1.4.99.6). Catalysed by D-arginine dehydrogenase: EPZ47_24280.
(2) 5-Guanidino-2-oxopentanoate => L-Arginine. 5-Guanidino-2-oxopentanoate + NADH + H+ + Ammonia <=> L-Arginine + NAD+ + H2O (R11031, EC 1.4.1.25). Catalysed by L-arginine dehydrogenase: EPZ47_24275. Alternatively: 5-Guanidino-2-oxopentanoate + NADPH + H+ + Ammonia <=> L-Arginine + NADP+ + H2O (R11032, EC 1.4.1.25). Catalysed by L-arginine dehydrogenase: EPZ47_24275.

[Further reactions]
* L-Alanine <=> D-Alanine (R00401, EC 5.1.1.1). Catalysed by alanine racemase: alr (EPZ47_28885).
* D-Alanine => D-Alanyl-D-alanine. ATP + 2 D-Alanine <=> ADP + Orthophosphate + D-Alanyl-D-alanine (R01150, EC 6.3.2.4). Catalysed by D-alanine-D-alanine ligase: EPZ47_24480.
* L-Aspartate <=> D-Aspartate (R00491, EC 5.1.1.13). Catalysed by aspartate racemase: EPZ47_09715.
* D-Glutamine => D-Glutamate. D-Glutamine + H2O <=> D-Glutamate + Ammonia (R01579, EC 3.5.1.2). Catalysed by glutaminase: EPZ47_10400.
* D-Glutamate => UDP-N-acetylmuramoyl-L-alanyl-D-glutamate. ATP + UDP-N-acetylmuramoyl-L-alanine + D-Glutamate <=> ADP + Orthophosphate + UDP-N-acetylmuramoyl-L-alanyl-D-glutamate (R02783, EC 6.3.2.9). Catalysed by UDP-N-acetylmuramoylalanine--D-glutamate ligase: EPZ47_24500.
* L-Glutamate <=> D-Glutamate (R00260, EC 5.1.1.3). Catalysed by glutamate racemase: EPZ47_24830.
* D-Phenylalanine => Phenylpyruvate. D-Phenylalanine + H2O + Quinone <=> Phenylpyruvate + Ammonia + Hydroquinone (R01374, EC 1.4.5.1). Catalysed by D-amino-acid dehydrogenase: EPZ47_28895, EPZ47_03805.
* D-Cysteine => Pyruvate. D-Cysteine + H2O <=> Hydrogen sulfide + Ammonia + Pyruvate (R01874, EC 4.4.1.15). Catalysed by D-cysteine desulfhydrase: EPZ47_01215.
* LL-2,6-Diaminoheptanedioate <=> meso-2,6-Diaminoheptanedioate (R02735, EC 5.1.1.7). Catalysed by diaminopimelate epimerase: EPZ47_19655, dapF (EPZ47_20165), EPZ47_28775.
* meso-2,6-Diaminoheptanedioate => L-Lysine. meso-2,6-Diaminoheptanedioate <=> L-Lysine + CO2 (R00451, EC 4.1.1.20). Catalysed by diaminopimelate decarboxylase: lysA (EPZ47_28770).

[Compounds on the reference map, across all species]
Pyruvate; L-Glutamate; 2-Oxoglutarate; Oxaloacetate; Glycine; L-Alanine; L-Lysine; L-Aspartate; L-Arginine; L-Glutamine; L-Serine; L-Methionine; L-Ornithine; L-Phenylalanine; Acetaldehyde; L-Cysteine; D-Alanine; Putrescine; L-Histidine; L-Proline; Phenylpyruvate; L-Threonine; D-Glutamate; D-Aspartate; 5-Aminopentanoate; 2,5-Dioxopentanoate; D-Ornithine; N-Acetyl-L-glutamate; LL-2,6-Diaminoheptanedioate; meso-2,6-Diaminoheptanedioate; UDP-N-acetylmuramoyl-L-alanyl-D-glutamate; D-Lysine; D-Serine; D-Proline; D-Arginine; D-Cysteine; D-Glutamine; D-Threonine; D-Methionine; D-Alanyl-D-alanine; 5-Amino-2-oxopentanoic acid; Hydroxyproline; 4-Methylthio-2-oxobutanoic acid; Bacitracin; Cadaverine; D-Lombricine; 5-Oxo-D-proline; D-Phenylalanine; N-Phospho-D-lombricine; 6-Amino-2-oxohexanoate; 2-Amino-4-oxopentanoic acid; cis-4-Hydroxy-D-proline; 1-Pyrroline-2-carboxylate; 5-Guanidino-2-oxopentanoate; 5-D-Glutamyl-D-glutamyl-peptide; (2R,4S)-2,4-Diaminopentanoate; O-D-Alanyl-poly(ribitol phosphate); 1-Pyrroline-4-hydroxy-2-carboxylate; D-Alanyl-alanyl-poly(glycerolphosphate); (2R,5S)-2,5-Diaminohexanoate; N-Acetyl-D-phenylalanine; 2-Amino-5-oxohexanoate; Linatine; 2-Oxo-4-hydroxy-5-aminovalerate; Pyrrole-2-carboxylate; D-Histidine; Staphylopine; (2S)-2-Amino-4-{[(1R)-1-carboxy-2-(1H-imidazol-4-yl)ethyl]amino}butanoate; N-Acetyl-D-glutamate

[Modules complete in this genome]
* D-Arginine racemization, D-arginine => L-arginine (M00947)
* Hydroxyproline degradation, trans-4-hydroxy-L-proline => 2-oxoglutarate (M00948)

[Related pathways]
* Glycolysis / Gluconeogenesis; Citrate cycle (TCA cycle); Alanine, aspartate and glutamate metabolism; Glycine, serine and threonine metabolism; Cysteine and methionine metabolism; Lysine biosynthesis; Lysine degradation; Arginine and proline metabolism; Histidine metabolism; Phenylalanine metabolism; Peptidoglycan biosynthesis; Pyruvate metabolism
